Organism: Marinobacter vinifirmus. Proteins placed by automatic annotation (unreviewed entries).

Member: glycine hydroxymethyltransferase (EC 2.1.2.1). Genes: glyA (B9Q17_07905, A0A259VYC6)
  (6R)-5,10-methylene-5,6,7,8-tetrahydrofolate + glycine + H2O = (6S)-5,6,7,8-tetrahydrofolate + L-serine [RHEA:15481]
Member: methylenetetrahydrofolate reductase (NADH) (EC 1.5.1.54); methylenetetrahydrofolate reductase [NAD(P)H] (EC 1.5.1.20). Genes: B9Q17_14030 (A0A7Z1INL1)
  (6S)-5-methyl-5,6,7,8-tetrahydrofolate + NAD(+) = (6R)-5,10-methylene-5,6,7,8-tetrahydrofolate + NADH + H(+) [RHEA:19821]
Member: methylenetetrahydrofolate dehydrogenase (NADP(+)) (EC 1.5.1.5); methenyltetrahydrofolate cyclohydrolase (EC 3.5.4.9). Genes: folD (B9Q17_04670, A0A7Z1INC4)
  (6R)-5,10-methylene-5,6,7,8-tetrahydrofolate + NADP(+) = (6R)-5,10-methenyltetrahydrofolate + NADPH [RHEA:22812]
  (6R)-5,10-methenyltetrahydrofolate + H2O = (6R)-10-formyltetrahydrofolate + H(+) [RHEA:23700]

Pathway: tetrahydrofolate interconversion (one-carbon metabolism) in Marinobacter vinifirmus.
